Organism: Polaribacter porphyrae. Proteins placed by automatic annotation (unreviewed entries).

Other members. Genes: glgB (BTO18_17400, A0A2S7WTA4)

Pathway: glycogen biosynthesis (glycan biosynthesis) in Polaribacter porphyrae.
